# Galactose metabolism - Ochotona princeps (American pika)
KEGG pathway opi00052
Organism: Ochotona princeps (American pika) (Eukaryotes > Animals > Mammals > Lagomorpha)
Genes are placed on KEGG's reference pathway by orthology. The organism may not use every step.
Class: Metabolism > Carbohydrate metabolism

Galactose degradation, Leloir pathway, galactose => alpha-D-glucose-1P (module M00632, complete in this genome):
1) D-Galactose <=> alpha-D-Galactose (R10619, EC 5.1.3.3). Catalysed by aldose 1-epimerase: GALM (101532442).
2) alpha-D-Galactose => alpha-D-Galactose 1-phosphate. ATP + alpha-D-Galactose <=> ADP + alpha-D-Galactose 1-phosphate (R01092, EC 2.7.1.6). Catalysed by galactokinase: GALK1 (101529887).
3) alpha-D-Galactose 1-phosphate + UDP-glucose <=> UDP-alpha-D-galactose + D-Glucose 1-phosphate. UDP-glucose + alpha-D-Galactose 1-phosphate <=> D-Glucose 1-phosphate + UDP-alpha-D-galactose (R00955, EC 2.7.7.12). Catalysed by UDPglucose--hexose-1-phosphate uridylyltransferase: GALT (101516488).
4) UDP-alpha-D-galactose <=> UDP-glucose. UDP-glucose <=> UDP-alpha-D-galactose (R00291, EC 5.1.3.2). Catalysed by UDP-glucose 4-epimerase: GALE (101527495).

Further reactions:
D-Galactose <=> Galactitol. D-Galactose + NADH + H+ <=> Galactitol + NAD+ (R01093, EC 1.1.1.21). Catalysed by aldehyde reductase: AKR1B1 (101520707), AKR1B10 (101521113).
D-Tagatose 6-phosphate <=> D-Tagatose 1,6-bisphosphate. D-Tagatose 6-phosphate + ATP <=> D-Tagatose 1,6-bisphosphate + ADP (R03236, EC 2.7.1.11). Catalysed by 6-phosphofructokinase 1: PFKM (101518346), PFKL (101519802), 101529809, PFKP (118759108).
D-Tagatose 6-phosphate <=> D-Tagatose 1,6-bisphosphate. CTP + D-Tagatose 6-phosphate <=> CDP + D-Tagatose 1,6-bisphosphate (R03237, EC 2.7.1.11). Catalysed by 6-phosphofructokinase 1: PFKM, PFKL, 101529809, PFKP.
D-Tagatose 6-phosphate <=> D-Tagatose 1,6-bisphosphate. UTP + D-Tagatose 6-phosphate <=> UDP + D-Tagatose 1,6-bisphosphate (R03238, EC 2.7.1.11). Catalysed by 6-phosphofructokinase 1: PFKM, PFKL, 101529809, PFKP.
D-Tagatose 6-phosphate <=> D-Tagatose 1,6-bisphosphate. ITP + D-Tagatose 6-phosphate <=> IDP + D-Tagatose 1,6-bisphosphate (R03239, EC 2.7.1.11). Catalysed by 6-phosphofructokinase 1: PFKM, PFKL, 101529809, PFKP.
D-Galactose <=> Galactitol. D-Galactose + NADPH + H+ <=> Galactitol + NADP+ (R01095, EC 1.1.1.21). Catalysed by aldehyde reductase: AKR1B1, AKR1B10.
UDP-alpha-D-galactose => Lactose. UDP-alpha-D-galactose + D-Glucose <=> UDP + Lactose (R00503, EC 2.4.1.22). Catalysed by alpha-lactalbumin: LALBA (101530334); beta-1,4-galactosyltransferase 1: B4GALT1 (101522535); beta-1,4-galactosyltransferase 2: B4GALT2 (101526990).
Lactose => alpha-D-Glucose + D-Galactose. Lactose + H2O <=> alpha-D-Glucose + D-Galactose (R01678, EC 3.2.1.108, 3.2.1.23). Catalysed by lactase-phlorizin hydrolase: 101519618, 101519868, 101520351; beta-galactosidase: GLB1 (101518711).
alpha-D-Glucose <=> alpha-D-Glucose 6-phosphate. ATP + alpha-D-Glucose <=> ADP + alpha-D-Glucose 6-phosphate (R01786, EC 2.7.1.1, 2.7.1.2). Catalysed by hexokinase: HK1 (101516172), HKDC1 (101517233), HK2 (101518316), HK3 (101524409); glucokinase: GCK (101521696).
alpha-D-Glucose 6-phosphate <=> alpha-D-Glucose. alpha-D-Glucose 6-phosphate + H2O <=> alpha-D-Glucose + Orthophosphate (R01788, EC 3.1.3.9). Catalysed by glucose-6-phosphatase: G6PC2 (101516625), G6PC3 (101525551), G6PC1 (101531051).
alpha-D-Galactosyl-(1->3)-1D-myo-inositol <=> D-Galactose + myo-Inositol. alpha-D-Galactosyl-(1->3)-1D-myo-inositol + H2O <=> myo-Inositol + D-Galactose (R01194, EC 3.2.1.22). Catalysed by alpha-galactosidase: GLA (101518562).
Raffinose => Sucrose. Raffinose + H2O <=> D-Galactose + Sucrose (R01103, EC 3.2.1.22). Catalysed by alpha-galactosidase: GLA.
Sucrose => D-Glucose + D-Fructose. Sucrose + H2O <=> D-Fructose + D-Glucose (R00801, EC 3.2.1.10, 3.2.1.20, 3.2.1.48). Catalysed by sucrase-isomaltase: SI (101520389); maltase-glucoamylase: 101531923, 101532167; lysosomal alpha-glucosidase: GAA (101518813); neutral alpha-glucosidase C: GANC (101523738).
Melibiose => D-Galactose + D-Glucose. Melibiose + H2O <=> D-Galactose + D-Glucose (R01101, EC 3.2.1.22). Catalysed by alpha-galactosidase: GLA.
Stachyose => D-Galactose + Raffinose. Stachyose + H2O <=> Raffinose + D-Galactose (R03634, EC 3.2.1.22). Catalysed by alpha-galactosidase: GLA.
D-Gal alpha 1->6D-Gal alpha 1->6D-Glucose => Melibiose + D-Galactose. D-Gal alpha 1->6D-Gal alpha 1->6D-Glucose + H2O <=> D-Galactose + Melibiose (R05549, EC 3.2.1.22). Catalysed by alpha-galactosidase: GLA.
D-Glucose 1-phosphate <=> UDP-glucose. UTP + D-Glucose 1-phosphate <=> Diphosphate + UDP-glucose (R00289, EC 2.7.7.9). Catalysed by UTP--glucose-1-phosphate uridylyltransferase: UGP2 (101520727).
D-Glucose 1-phosphate <=> alpha-D-Glucose 6-phosphate (R00959, EC 5.4.2.2). Catalysed by phosphoglucomutase: PGM1 (101534632); phosphoglucomutase / phosphopentomutase: PGM2 (101526381).
3-beta-D-Galactosyl-sn-glycerol <=> Glycerol + D-Galactose. 3-beta-D-Galactosyl-sn-glycerol + H2O <=> D-Galactose + Glycerol (R01104, EC 3.2.1.22). Catalysed by alpha-galactosidase: GLA.
Epimelibiose <=> D-Mannose + D-Galactose. Epimelibiose + H2O <=> D-Mannose + D-Galactose (R01329, EC 3.2.1.22). Catalysed by alpha-galactosidase: GLA.
Melibiitol <=> D-Sorbitol + D-Galactose. Melibiitol + H2O <=> D-Sorbitol + D-Galactose (R02926, EC 3.2.1.22). Catalysed by alpha-galactosidase: GLA.

Modules complete in this genome:
Galactose degradation, Leloir pathway, galactose => alpha-D-glucose-1P (M00632)
UDP-Gal biosynthesis, Gal => UDP-Gal (M00554)
